Chromatin organisation > histone chaperone activities > CAF1 histone chaperone complex
Zoysia japonica ssp. nagirizaki, MapMan bin assignment (PLAZA 5.0)

Identifier: 12.2.1
Parent bin: Chromatin organisation > histone chaperone activities
Child terms with annotated genes: Chromatin organisation > histone chaperone activities > CAF1 histone chaperone complex > component CAF1a/FAS1 (1); Chromatin organisation > histone chaperone activities > CAF1 histone chaperone complex > component CAF1c/MSI (4)

Chromatin organisation > histone chaperone activities > CAF1 histone chaperone complex > component CAF1a/FAS1 (1):
Zjn_sc00009.1.g03830.1.sm.mk

Chromatin organisation > histone chaperone activities > CAF1 histone chaperone complex > component CAF1c/MSI (4):
- Zjn_sc00029.1.g03860.1.sm.mkhc
- Zjn_sc00065.1.g01450.1.sm.mkhc
- Zjn_sc00019.1.g02950.1.am.mkhc
- Zjn_sc00050.1.g00480.1.sm.mkhc
